A KEGG organism pathway
Organism: Mycoplasmopsis synoviae 53 (Prokaryotes > Bacteria > Mycoplasmatota > Mycoplasmopsis)
Genes are placed on KEGG's reference pathway by orthology. The organism may not use every step.

Reactions:
* Adenylyl-[sulfur-carrier protein] => Thiocarboxy-[sulfur-carrier protein]. [Enzyme]-S-sulfanylcysteine + Adenylyl-[sulfur-carrier protein] + Reduced acceptor <=> AMP + Thiocarboxy-[sulfur-carrier protein] + [Enzyme]-cysteine + Acceptor (R07461, EC 2.8.1.4). Catalysed by tRNA uracil 4-sulfurtransferase: thiI (MS53_0505).
* Thiamin monophosphate => Thiamine. Thiamin monophosphate + H2O <=> Thiamine + Orthophosphate (R02135, EC 3.1.3.100). Catalysed by ribosome biogenesis GTPase / thiamine phosphate phosphatase: MS53_0120.
* Thiamin diphosphate => Thiamin monophosphate. Thiamin diphosphate + H2O <=> Thiamin monophosphate + Orthophosphate (R00615, EC 3.6.1.-). Catalysed by ribosome biogenesis GTPase / thiamine phosphate phosphatase: MS53_0120.
* Thiamin diphosphate => Thiamin triphosphate. Thiamin diphosphate + ADP <=> Thiamin triphosphate + AMP (R11319, EC 2.7.4.3). Catalysed by adenylate kinase: adk (MS53_0580).

This pathway is Thiamine metabolism - Mycoplasmopsis synoviae 53.
KEGG pathway msy00730
Class: Metabolism > Metabolism of cofactors and vitamins
